Pathway: Amino sugar and nucleotide sugar metabolism - Geobacter anodireducens
KEGG pathway gao00520
Organism: Geobacter anodireducens (Prokaryotes > Bacteria > Thermodesulfobacteriota > Geobacter)
The steps and any description are KEGG's general ones. This genome's genes are matched to them by orthology.
Only part of this genome's gene assignments is listed here.
Class: Metabolism > Glycan biosynthesis and metabolism

UDP-MurNAc biosynthesis, Fru-6P => UDP-MurNAc (module M00995, complete in this genome)
Step 1: D-Fructose 6-phosphate => D-Glucosamine 6-phosphate. L-Glutamine + D-Fructose 6-phosphate <=> L-Glutamate + D-Glucosamine 6-phosphate (R00768, EC 2.6.1.16). Catalysed by glutamine---fructose-6-phosphate transaminase (isomerizing): A2G06_01035.
Step 2: D-Glucosamine 6-phosphate <=> alpha-D-Glucosamine 1-phosphate. alpha-D-Glucosamine 1-phosphate <=> D-Glucosamine 6-phosphate (R02060, EC 5.4.2.10). Catalysed by phosphoglucosamine mutase: glmM (A2G06_07885).
Step 3: alpha-D-Glucosamine 1-phosphate => N-Acetyl-alpha-D-glucosamine 1-phosphate. Acetyl-CoA + alpha-D-Glucosamine 1-phosphate <=> CoA + N-Acetyl-alpha-D-glucosamine 1-phosphate (R05332, EC 2.3.1.157). Catalysed by bifunctional UDP-N-acetylglucosamine pyrophosphorylase / glucosamine-1-phosphate N-acetyltransferase: glmU (A2G06_01040).
Step 4: N-Acetyl-alpha-D-glucosamine 1-phosphate => UDP-N-acetyl-alpha-D-glucosamine. UTP + N-Acetyl-alpha-D-glucosamine 1-phosphate <=> Diphosphate + UDP-N-acetyl-alpha-D-glucosamine (R00416, EC 2.7.7.23). Catalysed by bifunctional UDP-N-acetylglucosamine pyrophosphorylase / glucosamine-1-phosphate N-acetyltransferase: glmU.
Step 5: UDP-N-acetyl-alpha-D-glucosamine => UDP-N-acetyl-3-(1-carboxyvinyl)-D-glucosamine. Phosphoenolpyruvate + UDP-N-acetyl-alpha-D-glucosamine <=> UDP-N-acetyl-3-(1-carboxyvinyl)-D-glucosamine + Orthophosphate (R00660, EC 2.5.1.7). Catalysed by UDP-N-acetylglucosamine 1-carboxyvinyltransferase: A2G06_14595.
Step 6: UDP-N-acetyl-3-(1-carboxyvinyl)-D-glucosamine => UDP-N-acetylmuramate. UDP-N-acetylmuramate + NAD+ <=> UDP-N-acetyl-3-(1-carboxyvinyl)-D-glucosamine + NADH + H+ (R03191, EC 1.3.1.98). Catalysed by UDP-N-acetylmuramate dehydrogenase: A2G06_14425. Alternatively: UDP-N-acetylmuramate + NADP+ <=> UDP-N-acetyl-3-(1-carboxyvinyl)-D-glucosamine + NADPH + H+ (R03192, EC 1.3.1.98). Catalysed by UDP-N-acetylmuramate dehydrogenase: A2G06_14425.

GDP-D-Rha4N biosynthesis, Fru-6P => GDP-D-Rha4N (module M01006, complete in this genome)
Step 1: D-Fructose 6-phosphate <=> D-Mannose 6-phosphate. D-Mannose 6-phosphate <=> D-Fructose 6-phosphate (R00772, EC 5.3.1.8). Catalysed by mannose-6-phosphate isomerase: A2G06_05680.
Step 2: D-Mannose 6-phosphate <=> D-Mannose 1-phosphate (R01818, EC 5.4.2.8). Catalysed by mannose-1-phosphate guanylyltransferase / phosphomannomutase: A2G06_15225.
Step 3: D-Mannose 1-phosphate <=> GDP-mannose. GTP + D-Mannose 1-phosphate <=> Diphosphate + GDP-mannose (R00885, EC 2.7.7.13). Catalysed by mannose-1-phosphate guanylyltransferase / phosphomannomutase: A2G06_15225.
Step 4: GDP-mannose => GDP-4-dehydro-6-deoxy-D-mannose. GDP-mannose <=> GDP-4-dehydro-6-deoxy-D-mannose + H2O (R00888, EC 4.2.1.47). Catalysed by GDPmannose 4,6-dehydratase: A2G06_03265.
Step 5: GDP-4-dehydro-6-deoxy-D-mannose => GDP-4-amino-4,6-dideoxy-alpha-D-mannose. GDP-4-amino-4,6-dideoxy-alpha-D-mannose + 2-Oxoglutarate <=> GDP-4-dehydro-6-deoxy-D-mannose + L-Glutamate (R10460, EC 2.6.1.102). Catalysed by perosamine synthetase: A2G06_06995, A2G06_14210.

UDP-GlcA/GalA biosynthesis, UDP-Glc => UDP-GlcA => UDP-GalA (module M00999, complete in this genome)
Step 1: UDP-glucose => UDP-glucuronate. UDP-glucose + H2O + 2 NAD+ <=> UDP-glucuronate + 2 NADH + 2 H+ (R00286, EC 1.1.1.22). Catalysed by UDPglucose 6-dehydrogenase: A2G06_07820.
Step 2: UDP-glucuronate <=> UDP-D-galacturonate (R01385, EC 5.1.3.6). Catalysed by UDP-glucuronate 4-epimerase: A2G06_06115.

UDP-Galf biosynthesis, UDP-Glc => UDP-Galf (module M01004, complete in this genome)
Step 1: UDP-glucose <=> UDP-alpha-D-galactose (R00291, EC 5.1.3.2). Catalysed by UDP-glucose 4-epimerase: A2G06_06120, A2G06_07620, A2G06_14220.
Step 2: UDP-alpha-D-galactose <=> UDP-alpha-D-galactofuranose (R00505, EC 5.4.99.9). Catalysed by UDP-galactopyranose mutase: A2G06_09430.

UDP-Glc biosynthesis, Glc => UDP-Glc (module M00549, partly present)
Step 1: alpha-D-Glucose => alpha-D-Glucose 6-phosphate. ATP + alpha-D-Glucose <=> ADP + alpha-D-Glucose 6-phosphate (R01786, EC 2.7.1.2). Catalysed by glucokinase: A2G06_08525.
Step 2: alpha-D-Glucose 6-phosphate <=> D-Glucose 1-phosphate. Reaction R00959.
Step 3: D-Glucose 1-phosphate <=> UDP-glucose. UTP + D-Glucose 1-phosphate <=> Diphosphate + UDP-glucose (R00289, EC 2.7.7.9). Catalysed by UTP--glucose-1-phosphate uridylyltransferase: A2G06_12360.

Further reactions
UDP-glucuronate => UDP-D-xylose. UDP-glucuronate <=> UDP-D-xylose + CO2 (R01384, EC 4.1.1.35). Catalysed by UDP-glucuronate decarboxylase: A2G06_07825.
alpha-D-Galactose 1-phosphate <=> UDP-alpha-D-galactose. UDP-glucose + alpha-D-Galactose 1-phosphate <=> D-Glucose 1-phosphate + UDP-alpha-D-galactose (R00955, EC 2.7.7.12). Catalysed by UDPglucose--hexose-1-phosphate uridylyltransferase: A2G06_15235.
alpha-D-Glucose 6-phosphate <=> beta-D-Fructose 6-phosphate (R02740, EC 5.3.1.9). Catalysed by glucose-6-phosphate isomerase: pgi (A2G06_10370).
alpha-D-Glucose 6-phosphate <=> D-Fructose 6-phosphate (R13199, EC 5.3.1.9). Catalysed by glucose-6-phosphate isomerase: pgi.
D-Mannose => D-Mannose 6-phosphate. Protein N(pi)-phospho-L-histidine + D-Mannose <=> Protein histidine + D-Mannose 6-phosphate (R02630, EC 2.7.1.191). Catalysed by mannose PTS system EIIA component: A2G06_07440.

Modules complete in this genome
UDP-GlcNAc biosynthesis, prokaryotes, Fru-6P => UDP-GlcNAc (M00909)
UDP-MurNAc biosynthesis, Fru-6P => UDP-MurNAc (M00995)
UDP-GlcA/GalA biosynthesis, UDP-Glc => UDP-GlcA => UDP-GalA (M00999)
GDP-D-Rha4N biosynthesis, Fru-6P => GDP-D-Rha4N (M01006)
UDP-Galf biosynthesis, UDP-Glc => UDP-Galf (M01004)
GDP-Man biosynthesis, Fru-6P => GDP-Man (M01000)
